Bacterial chemotaxis - Burkholderia cenocepacia H111
KEGG pathway bceo02030
Organism: Burkholderia cenocepacia H111 (Prokaryotes > Bacteria > Betaproteobacteria > Burkholderia)
Genes are placed on KEGG's reference pathway by orthology. The organism may not use every step.
Class: Cellular Processes > Cell motility

## Interactions and regulation (reference wiring, genes placed by orthology)
- Key: -> activation, -| inhibition, => induced expression, =| repressed expression, --- binding, -+- dissociation, ..> indirect effect, -/- lost interaction, ... state change.
- I35_0136 [cheA]/I35_5042 [cheA] -> cheY/I35_5046 [cheY]; cheB/I35_7795 [cheB]/I35_7796 [cheBR] (phosphorylation)
- cheB/I35_7795 [cheB]/I35_7796 [cheBR] -> tar group (tar, I35_5278 [mcp], I35_2905 [mcp], I35_1351 [mcp], I35_5356 [mcp], I35_6270 [mcp], I35_4677 [mcp], I35_5857 [mcp], I35_5428 [mcp], I35_0138 [tsr], I35_1573 [tsr], I35_5683 [tsr], I35_7190 [tsr]); tsr/aer (demethylation, inhibition)
- tsr/aer -> the complex of cheW + I35_0136 [cheA]/I35_5042 [cheA]
- tar group -> the complex of cheW + I35_0136 [cheA]/I35_5042 [cheA]
- cheY/I35_5046 [cheY] ..> the complex of fliN + fliM + fliG
- cheY/I35_5046 [cheY] -+- I35_6717 [cheC]
- I35_6717 [cheC] --- cheD
- cheD -> tar group; tsr/aer
- the complex of fliN + fliM + fliG ..> the complex of motA + motB
- cheR/I35_7796 [cheBR] -> tar group; tsr/aer (methylation, inhibition)
- cheZ -| cheY/I35_5046 [cheY] (dephosphorylation)
- fliN -| cheY/I35_5046 [cheY] (dephosphorylation)
- D-Ribose -> I35_1568 [rbsB] group (I35_1568 [rbsB], I35_1446 [rbsB], I35_6171 [rbsB], I35_5854 [rbsB])
- Dipeptide -> dppA/I35_2990 [dppA]
- Serine -> I35_0138 [tsr] group (tar, I35_0138 [tsr], I35_1573 [tsr], I35_5683 [tsr], I35_7190 [tsr])
- I35_0138 [tsr] group -> the complex of cheW + I35_0136 [cheA]/I35_5042 [cheA]

## Genes
- I35_5278: Methyl-accepting chemotaxis protein [K03406]
- I35_2905: Methyl-accepting chemotaxis protein I (serine chemoreceptor protein) [K03406]
- I35_1351: Methyl-accepting chemotaxis protein I (serine chemoreceptor protein) [K03406]
- I35_5356: Methyl-accepting chemotaxis protein [K03406]
- I35_6270: Methyl-accepting chemotaxis protein [K03406]
- I35_4677: Methyl-accepting chemotaxis protein [K03406]
- I35_5857: Methyl-accepting chemotaxis protein [K03406]
- I35_5428: Methyl-accepting chemotaxis protein I (serine chemoreceptor protein) [K03406]
- I35_0138: hypothetical protein [K05874]
- I35_1573: putative methyl-accepting chemotaxis protein [K05874]
- tar (I35_6583): Methyl-accepting chemotaxis protein I (serine chemoreceptor protein) [K05874]
- I35_5683: Methyl-accepting chemotaxis protein I (serine chemoreceptor protein) [K05874]
- I35_7190: Methyl-accepting chemotaxis protein [K05874]
- tsr (I35_6460): methyl-accepting aerotaxis sensor receptor protein [K03776]
- aer (I35_6461): Aerotaxis sensor receptor protein [K03776]
- I35_1568: Ribose ABC transport system, periplasmic ribose-binding protein RbsB (TC 3.A.1.2.1) [K10439]
- I35_1446: D-ribose-binding protein [K10439]
- I35_6171: putative fucose ABC transporter,substrate-binding component [K10439]
- I35_5854: Xylose ABC transporter, periplasmic xylose-binding protein XylF [K10439]
- dppA (I35_4964): Dipeptide-binding ABC transporter, periplasmic substrate-binding component (TC 3.A.1.5.2) [K12368]
- dppA (I35_3120): Dipeptide-binding ABC transporter, periplasmic substrate-binding component (TC 3.A.1.5.2) [K12368]
- I35_2990: Dipeptide-binding ABC transporter, periplasmic substrate-binding component (TC 3.A.1.5.2) [K12368]
- I35_0136: Signal transduction histidine kinase CheA [K03407; EC 2.7.13.3]
- I35_5042: Signal transduction histidine kinase CheA [K03407; EC 2.7.13.3]
- cheW (I35_0137): Positive regulator of CheA protein activity (CheW) [K03408]
- I35_5046: Chemotaxis regulator-transmits chemoreceptor signals to flagelllar motor components CheY [K03413]
- cheY (I35_0135): Chemotaxis regulator-transmits chemoreceptor signals to flagelllar motor components CheY [K03413]
- cheY (I35_0142): Chemotaxis regulator-transmits chemoreceptor signals to flagelllar motor components CheY [K03413]
- I35_6717: Chemotaxis protein CheC--inhibitor of MCP methylation [K03410]
- cheZ (I35_0143): Chemotaxis response-phosphatase CheZ [K03414]
- cheB (I35_0141): Chemotaxis response regulator protein-glutamate methylesterase CheB [K03412; EC 3.1.1.61, 3.5.1.44]
- I35_7795: Chemotaxis response regulator protein-glutamate methylesterase CheB [K03412; EC 3.1.1.61, 3.5.1.44]
- I35_7796: Chemotaxis protein methyltransferase CheR [K13924; EC 2.1.1.80, 3.1.1.61]
- cheD (I35_0140): Chemotaxis protein CheD [K03411; EC 3.5.1.44]
- cheR (I35_0139): Chemotaxis protein methyltransferase CheR [K00575; EC 2.1.1.80]
- fliG (I35_3141): Flagellar motor switch protein FliG [K02410]
- fliM (I35_3286): Flagellar motor switch protein FliM [K02416]
- fliN (I35_3285): Flagellar motor switch protein FliN [K02417]
- motA (I35_0133): Flagellar motor rotation protein MotA [K02556]
- motA (I35_4675): Flagellar motor rotation protein MotA [K02556]
- motB (I35_0134): Flagellar motor rotation protein MotB [K02557]
- motB (I35_4676): Flagellar motor rotation protein MotB [K02557]
